A KEGG organism pathway
Organism: Candidatus Competibacteraceae bacterium Lyne_18-Q3-R50-59_BATAC.383_cln (Prokaryotes > Bacteria > other Gammaproteobacteria > unclassified Gammaproteobacteria)
Projected from a reference pathway through KEGG orthologs, so not all of it need apply to this organism.
Only part of this genome's gene assignments is listed here.

## Reaction sequence 1 (genes listed for only part of it)
1) 5-Phospho-alpha-D-ribose 1-diphosphate + L-Glutamine => 5-Phosphoribosylamine. 5-Phosphoribosylamine + Diphosphate + L-Glutamate <=> L-Glutamine + 5-Phospho-alpha-D-ribose 1-diphosphate + H2O (R01072, EC 2.4.2.14). Catalysed by amidophosphoribosyltransferase: purF (IPM89_11735).
2) 5-Phosphoribosylamine => 5'-Phosphoribosylglycinamide. ATP + 5-Phosphoribosylamine + Glycine <=> ADP + Orthophosphate + 5'-Phosphoribosylglycinamide (R04144, EC 6.3.4.13). Catalysed by phosphoribosylamine---glycine ligase: purD (IPM89_09235).
3) 5'-Phosphoribosylglycinamide => 5'-Phosphoribosyl-N-formylglycinamide. 10-Formyltetrahydrofolate + 5'-Phosphoribosylglycinamide <=> Tetrahydrofolate + 5'-Phosphoribosyl-N-formylglycinamide (R04325, EC 2.1.2.2). Catalysed by phosphoribosylglycinamide formyltransferase 1: purN (IPM89_10355).
4) 5'-Phosphoribosyl-N-formylglycinamide => 2-(Formamido)-N1-(5'-phosphoribosyl)acetamidine. ATP + 5'-Phosphoribosyl-N-formylglycinamide + L-Glutamine + H2O <=> ADP + Orthophosphate + 2-(Formamido)-N1-(5'-phosphoribosyl)acetamidine + L-Glutamate (R04463, EC 6.3.5.3). Catalysed by phosphoribosylformylglycinamidine synthase: purL (IPM89_01100).
5) 2-(Formamido)-N1-(5'-phosphoribosyl)acetamidine => Aminoimidazole ribotide. ATP + 2-(Formamido)-N1-(5'-phosphoribosyl)acetamidine <=> ADP + Orthophosphate + Aminoimidazole ribotide (R04208, EC 6.3.3.1). Catalysed by phosphoribosylformylglycinamidine cyclo-ligase: purM (IPM89_10360).
6) Aminoimidazole ribotide => 5-Carboxyamino-1-(5-phospho-D-ribosyl)imidazole. Reaction R07404.
7) 5-Carboxyamino-1-(5-phospho-D-ribosyl)imidazole <=> 1-(5-Phospho-D-ribosyl)-5-amino-4-imidazolecarboxylate (R07405, EC 5.4.99.18). Catalysed by 5-(carboxyamino)imidazole ribonucleotide mutase: purE (IPM89_12870).
8) 1-(5-Phospho-D-ribosyl)-5-amino-4-imidazolecarboxylate <=> 1-(5'-Phosphoribosyl)-5-amino-4-(N-succinocarboxamide)-imidazole. Reaction R04591.
9) 1-(5'-Phosphoribosyl)-5-amino-4-(N-succinocarboxamide)-imidazole <=> 1-(5'-Phosphoribosyl)-5-amino-4-imidazolecarboxamide. 1-(5'-Phosphoribosyl)-5-amino-4-(N-succinocarboxamide)-imidazole <=> Fumarate + 1-(5'-Phosphoribosyl)-5-amino-4-imidazolecarboxamide (R04559, EC 4.3.2.2). Catalysed by adenylosuccinate lyase: purB (IPM89_01380).
10) 1-(5'-Phosphoribosyl)-5-amino-4-imidazolecarboxamide => 1-(5'-Phosphoribosyl)-5-formamido-4-imidazolecarboxamide. 10-Formyltetrahydrofolate + 1-(5'-Phosphoribosyl)-5-amino-4-imidazolecarboxamide <=> Tetrahydrofolate + 1-(5'-Phosphoribosyl)-5-formamido-4-imidazolecarboxamide (R04560, EC 2.1.2.3). Catalysed by phosphoribosylaminoimidazolecarboxamide formyltransferase / IMP cyclohydrolase: purH (IPM89_09240).
11) 1-(5'-Phosphoribosyl)-5-formamido-4-imidazolecarboxamide <=> IMP. IMP + H2O <=> 1-(5'-Phosphoribosyl)-5-formamido-4-imidazolecarboxamide (R01127, EC 3.5.4.10). Catalysed by phosphoribosylaminoimidazolecarboxamide formyltransferase / IMP cyclohydrolase: purH.

## Reaction sequence 2
1) IMP => Xanthosine 5'-phosphate. IMP + NAD+ + H2O <=> Xanthosine 5'-phosphate + NADH + H+ (R01130, EC 1.1.1.205). Catalysed by IMP dehydrogenase: guaB (IPM89_06235).
2) Xanthosine 5'-phosphate => GMP. ATP + Xanthosine 5'-phosphate + Ammonia <=> AMP + Diphosphate + GMP (R01230, EC 6.3.5.2). Catalysed by GMP synthase (glutamine-hydrolysing): IPM89_04430. Alternatively: ATP + Xanthosine 5'-phosphate + L-Glutamine + H2O <=> AMP + Diphosphate + GMP + L-Glutamate (R01231, EC 6.3.5.2). Catalysed by GMP synthase (glutamine-hydrolysing): IPM89_04430.
3) GMP <=> GDP. ATP + GMP <=> ADP + GDP (R00332, EC 2.7.4.8). Catalysed by guanylate kinase: gmk (IPM89_11385).
4) GDP <=> GTP. ATP + GDP <=> ADP + GTP (R00330, EC 2.7.4.6). Catalysed by nucleoside-diphosphate kinase: ndk (IPM89_09395).

## Reaction sequence 3 (genes listed for only part of it)
1) IMP => N6-(1,2-Dicarboxyethyl)-AMP. Reaction R01135.
2) N6-(1,2-Dicarboxyethyl)-AMP => AMP. N6-(1,2-Dicarboxyethyl)-AMP <=> Fumarate + AMP (R01083, EC 4.3.2.2). Catalysed by adenylosuccinate lyase: purB.
3) AMP <=> ADP. Reaction R00127 or R00333.
4) ADP <=> ATP. ATP + NDP <=> ADP + Nucleoside triphosphate (R00331, EC 2.7.4.6). Catalysed by nucleoside-diphosphate kinase: ndk.

## Reaction sequence 4 (genes listed for only part of it)
1) AMP => IMP. Reaction R00181.
2) IMP => Inosine. IMP + H2O <=> Inosine + Orthophosphate (R01126, EC 3.1.3.5, 3.1.3.-). Catalysed by 5'/3'-nucleotidase: surE (IPM89_12135); GMP/IMP 5'-nucleotidase: yrfG (IPM89_12600).
3) From the substrate of step 1: AMP => Adenosine. AMP + H2O <=> Adenosine + Orthophosphate (R00183, EC 3.1.3.5). Catalysed by 5'/3'-nucleotidase: surE.
4) Adenosine => Inosine. Adenosine + H2O <=> Inosine + Ammonia (R01560, EC 3.5.4.4). Catalysed by purine-nucleoside/S-methyl-5'-thioadenosine phosphorylase / adenosine deaminase: pgeF (IPM89_00620).
5) Inosine <=> Hypoxanthine. Inosine + Orthophosphate <=> Hypoxanthine + alpha-D-Ribose 1-phosphate (R01863, EC 2.4.2.1). Catalysed by purine-nucleoside/S-methyl-5'-thioadenosine phosphorylase / adenosine deaminase: pgeF.
6) Hypoxanthine => Xanthine. Reaction R01768 or R01769.
7) Xanthine => Urate. Reaction R02103 or R02107.

## Reaction sequence 5 (genes listed for only part of it)
1) GMP => Guanosine. GMP + H2O <=> Guanosine + Orthophosphate (R01227, EC 3.1.3.5, 3.1.3.-). Catalysed by 5'/3'-nucleotidase: surE; GMP/IMP 5'-nucleotidase: yrfG.
2) Guanosine <=> Guanine. Guanosine + Orthophosphate <=> Guanine + alpha-D-Ribose 1-phosphate (R02147, EC 2.4.2.1). Catalysed by purine-nucleoside/S-methyl-5'-thioadenosine phosphorylase / adenosine deaminase: pgeF.
3) Guanine => Xanthine. Reaction R01676.
4) Xanthine => Urate. Reaction R02103 or R02107.

## Further reactions
- dADP <=> dATP. ATP + dADP <=> ADP + dATP (R01137, EC 2.7.4.6). Catalysed by nucleoside-diphosphate kinase: ndk.
- dAMP <=> Deoxyadenosine. dAMP + H2O <=> Deoxyadenosine + Orthophosphate (R02088, EC 3.1.3.5). Catalysed by 5'/3'-nucleotidase: surE.
- Adenosine <=> Adenine. Adenosine + Orthophosphate <=> Adenine + alpha-D-Ribose 1-phosphate (R01561, EC 2.4.2.1). Catalysed by purine-nucleoside/S-methyl-5'-thioadenosine phosphorylase / adenosine deaminase: pgeF.
- Xanthosine 5'-phosphate => Xanthosine. Xanthosine 5'-phosphate + H2O <=> Xanthosine + Orthophosphate (R02719, EC 3.1.3.5). Catalysed by 5'/3'-nucleotidase: surE.
- Urea => HCO3- + Ammonia. Urea + 2 H2O <=> HCO3- + 2 Ammonia (R13420, EC 3.5.1.5). Catalysed by urease subunit alpha: ureC (IPM89_00470); urease subunit gamma: ureA (IPM89_00480).
- ATP => AMP. ATP + H2O <=> AMP + Diphosphate (R00087, EC 3.6.1.9). Catalysed by nucleoside triphosphate diphosphatase: mazG (IPM89_10980).
- 3',5'-Cyclic AMP => AMP. 3',5'-Cyclic AMP + H2O <=> AMP (R00191, EC 3.1.4.53). Catalysed by 3',5'-cyclic-AMP phosphodiesterase: cpdA (IPM89_08200).
- dGDP <=> dGTP. ATP + dGDP <=> ADP + dGTP (R01857, EC 2.7.4.6). Catalysed by nucleoside-diphosphate kinase: ndk.
- dGTP => dGMP. dGTP + H2O <=> dGMP + Diphosphate (R01855, EC 3.6.1.-). Catalysed by XTP/dITP diphosphohydrolase: rdgB (IPM89_10160).
- dGMP <=> Deoxyguanosine. dGMP + H2O <=> Deoxyguanosine + Orthophosphate (R01968, EC 3.1.3.5). Catalysed by 5'/3'-nucleotidase: surE.
- dGMP <=> dGDP. ATP + dGMP <=> ADP + dGDP (R02090, EC 2.7.4.8). Catalysed by guanylate kinase: gmk.
- N6-Succino-2-amino-2'-deoxyadenylate => dZMP. N6-Succino-2-amino-2'-deoxyadenylate <=> dZMP + Fumarate (R12851, EC 4.3.2.2). Catalysed by adenylosuccinate lyase: purB.
- dZMP => dZDP. dZMP + ATP <=> dZDP + ADP (R12852, EC 2.7.4.8). Catalysed by guanylate kinase: gmk.
- dZDP => dZTP. dZDP + ATP <=> dZTP + ADP (R12853, EC 2.7.4.6). Catalysed by nucleoside-diphosphate kinase: ndk.
- GTP => GMP. GTP + H2O <=> GMP + Diphosphate (R00426, EC 3.6.1.9). Catalysed by nucleoside triphosphate diphosphatase: mazG.
- GTP => Guanosine 3'-diphosphate 5'-triphosphate. ATP + GTP <=> AMP + Guanosine 3'-diphosphate 5'-triphosphate (R00429, EC 2.7.6.5). Catalysed by GTP pyrophosphokinase: relA (IPM89_07445); GTP diphosphokinase / guanosine-3',5'-bis(diphosphate) 3'-diphosphatase: spoT (IPM89_11395).
- Guanosine 3'-diphosphate 5'-triphosphate <=> Guanosine 3',5'-bis(diphosphate). Guanosine 3'-diphosphate 5'-triphosphate + H2O <=> Guanosine 3',5'-bis(diphosphate) + Orthophosphate (R03409, EC 3.6.1.11, 3.6.1.40). Catalysed by exopolyphosphatase / guanosine-5'-triphosphate,3'-diphosphate pyrophosphatase: ppx (IPM89_05035).
- Guanosine 3',5'-bis(diphosphate) <=> GDP. Guanosine 3',5'-bis(diphosphate) + H2O <=> GDP + Diphosphate (R00336, EC 3.1.7.2). Catalysed by GTP diphosphokinase / guanosine-3',5'-bis(diphosphate) 3'-diphosphatase: spoT.
- IDP <=> ITP. ATP + IDP <=> ADP + ITP (R00722, EC 2.7.4.6). Catalysed by nucleoside-diphosphate kinase: ndk.
- ITP => IMP. ITP + H2O <=> IMP + Diphosphate (R00720, EC 3.6.1.66). Catalysed by XTP/dITP diphosphohydrolase: rdgB; nucleoside triphosphate diphosphatase: mazG.
- alpha-D-Ribose 1-phosphate <=> D-Ribose 5-phosphate (R01057, EC 5.4.2.2). Catalysed by phosphoglucomutase: IPM89_00320.
- XTP => Xanthosine 5'-phosphate. XTP + H2O <=> Xanthosine 5'-phosphate + Diphosphate (R02720, EC 3.6.1.66). Catalysed by XTP/dITP diphosphohydrolase: rdgB.
- dIDP <=> dITP. ATP + dIDP <=> ADP + dITP (R03530, EC 2.7.4.6). Catalysed by nucleoside-diphosphate kinase: ndk.
- dITP => 2'-Deoxyinosine 5'-phosphate. dITP + H2O <=> 2'-Deoxyinosine 5'-phosphate + Diphosphate (R03531, EC 3.6.1.66). Catalysed by XTP/dITP diphosphohydrolase: rdgB.
- 3'-AMP => Adenosine. 3'-AMP + H2O <=> Adenosine + Orthophosphate (R01562, EC 3.1.3.6). Catalysed by 5'/3'-nucleotidase: surE.
- Guanosine 3'-phosphate => Guanosine. Guanosine 3'-phosphate + H2O <=> Guanosine + Orthophosphate (R02148, EC 3.1.3.6). Catalysed by 5'/3'-nucleotidase: surE.
- Sulfate => Adenylyl sulfate. ATP + Sulfate <=> Diphosphate + Adenylyl sulfate (R00529, EC 2.7.7.4). Catalysed by bifunctional enzyme CysN/CysC: cysN (IPM89_06660); sulfate adenylyltransferase subunit 2: cysD (IPM89_06665).
- Adenylyl sulfate => 3'-Phosphoadenylyl sulfate. ATP + Adenylyl sulfate <=> ADP + 3'-Phosphoadenylyl sulfate (R00509, EC 2.7.1.25). Catalysed by bifunctional enzyme CysN/CysC: cysN.

The pathway described above: Purine metabolism - Candidatus Competibacteraceae bacterium Lyne_18-Q3-R50-59_BATAC.383_cln
KEGG pathway cbly00230
Class: Metabolism > Nucleotide metabolism

## Modules complete in this genome
- De novo purine biosynthesis, PRPP + glutamine => IMP (M00048)
- Adenine ribonucleotide biosynthesis, IMP => ADP,ATP (M00049)
- Guanine ribonucleotide biosynthesis, IMP => GDP,GTP (M00050)
